Organism: Glaciihabitans arcticus. Proteins placed by automatic annotation (unreviewed entries).

Other members. Genes: efp (EYE40_04760, A0A4Q9GQ94)

Pathway: polypeptide chain elongation (protein biosynthesis) in Glaciihabitans arcticus.
